L-isoleucine biosynthesis I (from threonine)

Organism: Zea mays M162W
Source: MaizeGDB_E2P2_M162W E2P2 pathway table (computationally predicted pathway/genome database)

Steps:
1. L-threonine => (Z)-2-aminobutenoate + H2O (RXN-15122)
   no enzyme is linked to this step in the database
2. (Z)-2-aminobutenoate => 2-iminobutanoate (RXN-15121; spontaneous)
3. 2-iminobutanoate + H2O => 2-oxobutanoate + ammonium (EC 3.5.99.10; RXN-15123; spontaneous)
   enzyme: 2-iminobutanoate/2-iminopropanoate deaminase, encoded by Zm00033ab342410
   follows step 1
4. H+ + pyruvate + 2-oxobutanoate => (S)-2-aceto-2-hydroxybutanoate + CO2 (EC 2.2.1.6; ACETOOHBUTSYN-RXN)
   enzyme: acetolactate synthase, encoded by Zm00033ab118130, Zm00033ab191090, Zm00033ab195800, Zm00033ab256050, Zm00033ab261070
   follows step 1
5. H+ + (S)-2-aceto-2-hydroxybutanoate + NADPH => (R)-2,3-dihydroxy-3-methylpentanoate + NADP+ (EC 1.1.1.86; ACETOOHBUTREDUCTOISOM-RXN)
   enzyme: ketol-acid reductoisomerase (NADP(+)), encoded by Zm00033ab163910, Zm00033ab167810, Zm00033ab364500
6. (R)-2,3-dihydroxy-3-methylpentanoate => (3S)-3-methyl-2-oxopentanoate + H2O (EC 4.2.1.9; DIHYDROXYMETVALDEHYDRAT-RXN)
   enzyme: dihydroxy-acid dehydratase, encoded by Zm00033ab041350, Zm00033ab185900
7. L-glutamate + (3S)-3-methyl-2-oxopentanoate => L-isoleucine + 2-oxoglutarate (EC 2.6.1.42; BRANCHED-CHAINAMINOTRANSFERILEU-RXN)
   enzyme: branched-chain-amino-acid transaminase, encoded by Zm00033ab010350, Zm00033ab018540, Zm00033ab023900, Zm00033ab077740, Zm00033ab427480

Genes (16): Zm00033ab342410, Zm00033ab118130, Zm00033ab191090, Zm00033ab195800, Zm00033ab256050, Zm00033ab261070, Zm00033ab163910, Zm00033ab167810, Zm00033ab364500, Zm00033ab041350, Zm00033ab185900, Zm00033ab010350, Zm00033ab018540, Zm00033ab023900, Zm00033ab077740, Zm00033ab427480

Identifier: ILEUSYN-PWY
Pathway class: L-isoleucine Biosynthesis
Linked pathways: L-threonine -> L-threonine biosynthesis
Evidence in the reference record: experimental

Summary (from the reference record of this pathway):
All three branched-chain amino acids, leucine, isoleucine and valine, are essential amino acids, which human and animals must obtain from their diet. The biosynthesis pathways in plants are largely inferred from microbial pathways. Valine and leucine are both derived from pyruvate. Their biosynthesis shares the same initial steps. On the other hand, isoleucine is derived from threonine. However, the isoleucine biosynthesis pathway is almost parallel to valine biosynthesis, except for its first step which involves a threonine deaminase. These two pathways share four common enzymes, each enzyme has dual substrate specificity. Many steps in the branched-chain amino acid biosynthesis pathways are commercially significant targets for herbicides. They include threonine deaminase, acetolactate synthase, and ketol-acid reductoisomerase. This pathway occurs in plastids.
